# Phytohormone action > signalling peptides > NCRP (non-cysteine-rich-peptide) category > TDL-peptide activity > TDL-precursor polypeptide

Organism: Brachypodium distachyon
Source: MapMan bin assignment (PLAZA 5.0)

Genes assigned to this bin (2):
- LOC100836193 (TPD1 protein homolog 1B)
- LOC100837714 (TPD1 protein homolog 1A)

Identifier: 11.10.1.7.1
Parent bin: Phytohormone action > signalling peptides > NCRP (non-cysteine-rich-peptide) category > TDL-peptide activity
